A KEGG organism pathway
Organism: Pectobacterium araliae (Prokaryotes > Bacteria > Enterobacteria > Pectobacterium)
Genes are placed on KEGG's reference pathway by orthology. The organism may not use every step.
Only part of this genome's gene assignments is listed here.

Reaction sequence 1
1) D-Erythrose 4-phosphate <=> 4-Phospho-D-erythronate. D-Erythrose 4-phosphate + NAD+ + H2O <=> 4-Phospho-D-erythronate + NADH + H+ (R01825, EC 1.2.1.72). Catalysed by D-erythrose 4-phosphate dehydrogenase: epd (PEC302110_05100).
2) 4-Phospho-D-erythronate <=> 2-Oxo-3-hydroxy-4-phosphobutanoate. 4-Phospho-D-erythronate + NAD+ <=> 2-Oxo-3-hydroxy-4-phosphobutanoate + NADH + H+ (R04210, EC 1.1.1.290). Catalysed by erythronate-4-phosphate dehydrogenase: pdxB (PEC302110_26430).
3) 2-Oxo-3-hydroxy-4-phosphobutanoate <=> O-Phospho-4-hydroxy-L-threonine. O-Phospho-4-hydroxy-L-threonine + 2-Oxoglutarate <=> 2-Oxo-3-hydroxy-4-phosphobutanoate + L-Glutamate (R05085, EC 2.6.1.52). Catalysed by phosphoserine aminotransferase: serC (PEC302110_17270).
4) O-Phospho-4-hydroxy-L-threonine => 2-Amino-3-oxo-4-phosphonooxybutyrate. O-Phospho-4-hydroxy-L-threonine + NAD+ <=> 2-Amino-3-oxo-4-phosphonooxybutyrate + NADH + H+ (R05681, EC 1.1.1.262). Catalysed by 4-hydroxythreonine-4-phosphate dehydrogenase: pdxA (PEC302110_05640).
5) 2-Amino-3-oxo-4-phosphonooxybutyrate => 3-Amino-2-oxopropyl phosphate. 2-Amino-3-oxo-4-phosphonooxybutyrate <=> 3-Amino-2-oxopropyl phosphate + CO2 (R07406, EC 1.1.1.262). Catalysed by 4-hydroxythreonine-4-phosphate dehydrogenase: pdxA.
6) 3-Amino-2-oxopropyl phosphate => Pyridoxine phosphate. 3-Amino-2-oxopropyl phosphate + 1-Deoxy-D-xylulose 5-phosphate <=> Pyridoxine phosphate + Orthophosphate + 2 H2O (R05838, EC 2.6.99.2). Catalysed by pyridoxine 5-phosphate synthase: pdxJ (PEC302110_28660).
7) Pyridoxine phosphate => Pyridoxal phosphate. Pyridoxine phosphate + Oxygen <=> Hydrogen peroxide + Pyridoxal phosphate (R00278, EC 1.4.3.5). Catalysed by pyridoxamine 5'-phosphate oxidase: pdxH (PEC302110_22680).

Further reactions
- O-Phospho-4-hydroxy-L-threonine => 4-Hydroxy-L-threonine. O-Phospho-4-hydroxy-L-threonine + H2O <=> 4-Hydroxy-L-threonine + Orthophosphate (R05086, EC 4.2.3.1). Catalysed by threonine synthase: thrC (PEC302110_05340).
- Pyridoxal => Pyridoxal phosphate. ATP + Pyridoxal <=> ADP + Pyridoxal phosphate (R00174, EC 2.7.1.35). Catalysed by pyridoxine kinase: pdxY (PEC302110_22660).
- Pyridoxine <=> Pyridoxal. Pyridoxine + Oxygen <=> Pyridoxal + Hydrogen peroxide (R01711, EC 1.4.3.5). Catalysed by pyridoxamine 5'-phosphate oxidase: pdxH.
- Pyridoxine => Pyridoxine phosphate. ATP + Pyridoxine <=> ADP + Pyridoxine phosphate (R01909, EC 2.7.1.35). Catalysed by pyridoxine kinase: pdxY.
- Pyridoxamine phosphate => Pyridoxal phosphate. Pyridoxamine phosphate + H2O + Oxygen <=> Pyridoxal phosphate + Ammonia + Hydrogen peroxide (R00277, EC 1.4.3.5). Catalysed by pyridoxamine 5'-phosphate oxidase: pdxH.
- Pyridoxamine <=> Pyridoxal. Pyridoxamine + H2O + Oxygen <=> Pyridoxal + Ammonia + Hydrogen peroxide (R01710, EC 1.4.3.5). Catalysed by pyridoxamine 5'-phosphate oxidase: pdxH.
- Pyridoxamine => Pyridoxamine phosphate. ATP + Pyridoxamine <=> ADP + Pyridoxamine phosphate (R02493, EC 2.7.1.35). Catalysed by pyridoxine kinase: pdxY.

This pathway is Vitamin B6 metabolism - Pectobacterium araliae.
KEGG pathway parl00750
Class: Metabolism > Metabolism of cofactors and vitamins

Modules complete in this genome
- Pyridoxal phosphate biosynthesis, erythrose-4P => pyridoxal-P (M00124)
